Paraburkholderia_fungorum_MAG_01__testmultiplegenomes_RAST_fbamodel_SEED_model (TheMEMOLab/SalmonMicrobialGenomeAtlas_SMGA): One carbon pool by folate
Organism: Paraburkholderia fungorum
7 reactions and 6 genes.
The model file names no subsystems; reactions are grouped by the subsystem or pathway that their identifiers have in BiGG, VMH, KEGG or MetaCyc, so a group may be only a fragment of its pathway.

1. 5-methyltetrahydrofolate:NADP+ oxidoreductase (rxn00910_c0), EC 1.5.1.20
   NADP + 5-Methyltetrahydrofolate <-> NADPH + H+ + 5-10-Methylenetetrahydrofolate  (cytosol_0)
   Genes: Paraburkholderia_fungorum_MAG_01__testmultiplegenomes.RAST.CDS.1450

2. rxn03005 (rxn03005_c0), EC 2.1.2.2
   2 H+ + Tetrahydrofolate + N-Formyl-GAR <-> H2O + 5-10-Methenyltetrahydrofolate + GAR  (cytosol_0)
   Genes: Paraburkholderia_fungorum_MAG_01__testmultiplegenomes.RAST.CDS.655

3. S Aminomethyldihydrolipoylprotein 6S tetrahydrofolate aminomethyltransferase ammonia forming (rxn01652_c0), EC 2.1.2.10
   H2O + 5-10-Methenyltetrahydrofolate <-> H+ + 5-Formyltetrahydrofolate  (cytosol_0)
   Genes: Paraburkholderia_fungorum_MAG_01__testmultiplegenomes.RAST.CDS.331

4. 5-Formyltetrahydrofolate cyclo-ligase (ADP-forming) (rxn01653_c0), EC 6.3.3.2
   ATP + 5-Formyltetrahydrofolate -> ADP + Phosphate + 5-10-Methenyltetrahydrofolate  (cytosol_0)
   Genes: Paraburkholderia_fungorum_MAG_01__testmultiplegenomes.RAST.CDS.1467

5. 5,6,7,8-Tetrahydrofolate:NADP+ oxidoreductase (rxn00686_c0), EC 1.5.1.3
   NADP + Tetrahydrofolate <-> NADPH + H+ + Dihydrofolate  (cytosol_0)
   Genes: Paraburkholderia_fungorum_MAG_01__testmultiplegenomes.RAST.CDS.1491 or Paraburkholderia_fungorum_MAG_01__testmultiplegenomes.RAST.CDS.545

6. Dihydrofolate:NADP+ oxidoreductase (rxn01602_c0), EC 1.5.1.3
   NADP + Dihydrofolate <-> NADPH + H+ + Folate  (cytosol_0)
   Genes: Paraburkholderia_fungorum_MAG_01__testmultiplegenomes.RAST.CDS.1491 or Paraburkholderia_fungorum_MAG_01__testmultiplegenomes.RAST.CDS.545

7. Formate:tetrahydrofolate ligase (ADP-forming) (rxn00690_c0), EC 6.3.4.3
   ATP + Formate + Tetrahydrofolate -> ADP + 10-Formyltetrahydrofolate + Phosphate  (cytosol_0)
   Genes: unknown gene

Genes: Paraburkholderia_fungorum_MAG_01__testmultiplegenomes.RAST.CDS.1450, Paraburkholderia_fungorum_MAG_01__testmultiplegenomes.RAST.CDS.1467, Paraburkholderia_fungorum_MAG_01__testmultiplegenomes.RAST.CDS.655, Paraburkholderia_fungorum_MAG_01__testmultiplegenomes.RAST.CDS.331, Paraburkholderia_fungorum_MAG_01__testmultiplegenomes.RAST.CDS.1491, Paraburkholderia_fungorum_MAG_01__testmultiplegenomes.RAST.CDS.545